Organism: Homo sapiens
Evidence: text mining, prediction, high-throughput screens or automatic expansion of pathway diagrams; not curated as such by hand

Text-mined or predicted regulation:
Transcription factors without a cited paper, each regulates transcription of [this gene product]: CEBPA, E2F1, EGR1, ETS1, GATA3, MITF, RUNX1, STAT1 [PAZAR, DoRothEA confidence D]

Target: CHIA
Identifier: Q9BZP6
Protein name: Acidic mammalian chitinase